# Pinene, camphor and geraniol degradation - Moraxella cuniculi
KEGG pathway mcun00907
Organism: Moraxella cuniculi (Prokaryotes > Bacteria > other Gammaproteobacteria > Moraxella)
The steps and any description are KEGG's general ones. This genome's genes are matched to them by orthology.
Class: Metabolism > Metabolism of terpenoids and polyketides

Reactions:
* 7-Methyl-3-oxo-6-octenoyl-CoA => 5-Methylhex-4-enoyl-CoA. 7-Methyl-3-oxo-6-octenoyl-CoA + CoA <=> 5-Methylhex-4-enoyl-CoA + Acetyl-CoA (R08091, EC 2.3.1.16). Catalysed by acetyl-CoA acyltransferase: fadA (NCTC10297_00568).
* (2E)-5-Methylhexa-2,4-dienoyl-CoA => 3-Hydroxy-5-methylhex-4-enoyl-CoA. (2E)-5-Methylhexa-2,4-dienoyl-CoA + H2O <=> 3-Hydroxy-5-methylhex-4-enoyl-CoA (R08093, EC 4.2.1.17). Catalysed by 3-hydroxyacyl-CoA dehydrogenase / enoyl-CoA hydratase / 3-hydroxybutyryl-CoA epimerase / enoyl-CoA isomerase: fadB (NCTC10297_00567).
* 3-Hydroxy-5-methylhex-4-enoyl-CoA => 5-Methyl-3-oxo-4-hexenoyl-CoA. 3-Hydroxy-5-methylhex-4-enoyl-CoA + NAD+ <=> 5-Methyl-3-oxo-4-hexenoyl-CoA + NADH + H+ (R08094, EC 1.1.1.35). Catalysed by 3-hydroxyacyl-CoA dehydrogenase / enoyl-CoA hydratase / 3-hydroxybutyryl-CoA epimerase / enoyl-CoA isomerase: fadB.
* 5-Methyl-3-oxo-4-hexenoyl-CoA => 3-Methylcrotonyl-CoA. 5-Methyl-3-oxo-4-hexenoyl-CoA + CoA <=> 3-Methylcrotonyl-CoA + Acetyl-CoA (R08095, EC 2.3.1.16). Catalysed by acetyl-CoA acyltransferase: fadA.
* cis-2-Methyl-5-isopropylhexa-2,5-dienoyl-CoA => 3-Hydroxy-2,6-dimethyl-5-methylene-heptanoyl-CoA. cis-2-Methyl-5-isopropylhexa-2,5-dienoyl-CoA + H2O <=> 3-Hydroxy-2,6-dimethyl-5-methylene-heptanoyl-CoA (R06411, EC 4.2.1.17). Catalysed by 3-hydroxyacyl-CoA dehydrogenase / enoyl-CoA hydratase / 3-hydroxybutyryl-CoA epimerase / enoyl-CoA isomerase: fadB.
* trans-2-Methyl-5-isopropylhexa-2,5-dienoyl-CoA => 3-Hydroxy-2,6-dimethyl-5-methylene-heptanoyl-CoA. trans-2-Methyl-5-isopropylhexa-2,5-dienoyl-CoA + H2O <=> 3-Hydroxy-2,6-dimethyl-5-methylene-heptanoyl-CoA (R06412, EC 4.2.1.17). Catalysed by 3-hydroxyacyl-CoA dehydrogenase / enoyl-CoA hydratase / 3-hydroxybutyryl-CoA epimerase / enoyl-CoA isomerase: fadB.
